# C5-Branched dibasic acid metabolism - Pseudoxanthomonas koreensis
KEGG pathway pkq00660
Organism: Pseudoxanthomonas koreensis (Prokaryotes > Bacteria > other Gammaproteobacteria > Pseudoxanthomonas)
Genes are placed on KEGG's reference pathway by orthology. The organism may not use every step.
Only part of this genome's gene assignments is listed here.
Class: Metabolism > Carbohydrate metabolism

## Isoleucine biosynthesis, pyruvate => 2-oxobutanoate (module M00535, partly present)
1. Pyruvate => (R)-2-Methylmalate. Reaction R07399.
2. (R)-2-Methylmalate <=> 2-Methylmaleate. (R)-2-Methylmalate <=> 2-Methylmaleate + H2O (R03896, EC 4.2.1.35). Catalysed by 3-isopropylmalate/(R)-2-methylmalate dehydratase large subunit: leuC (ACEJ41_11010); 3-isopropylmalate/(R)-2-methylmalate dehydratase small subunit: leuD (ACEJ41_11005).
3. 2-Methylmaleate <=> D-erythro-3-Methylmalate. 2-Methylmaleate + H2O <=> D-erythro-3-Methylmalate (R03898, EC 4.2.1.35). Catalysed by 3-isopropylmalate/(R)-2-methylmalate dehydratase large subunit: leuC; 3-isopropylmalate/(R)-2-methylmalate dehydratase small subunit: leuD.
4. D-erythro-3-Methylmalate <=> 2-Oxobutanoate. 2-Oxobutanoate + CO2 + NADH + H+ <=> D-erythro-3-Methylmalate + NAD+ (R00994, EC 1.1.1.85). Catalysed by 3-isopropylmalate dehydrogenase: leuB (ACEJ41_10995).

## Further reactions
  Pyruvate => (S)-2-Acetolactate. (S)-2-Acetolactate + CO2 <=> 2 Pyruvate (R00226, EC 2.2.1.6). Catalysed by acetolactate synthase I/II/III large subunit: ilvG (ACEJ41_10970).
  Itaconate <=> Itaconyl-CoA. ATP + Itaconate + CoA <=> ADP + Orthophosphate + Itaconyl-CoA (R02404, EC 6.2.1.5). Catalysed by succinyl-CoA synthetase alpha subunit: sucD (ACEJ41_10145); succinyl-CoA synthetase beta subunit: sucC (ACEJ41_10150).
